Spermidine biosynthesis in Tepidibacter formicigenes DSM 15518

Class: Amine and polyamine biosynthesis. Proteins placed by automatic annotation (unreviewed entries).

Sub-pathway: spermidine from putrescine
Step 1 of 1: spermidine synthase (EC 2.5.1.16). Genes: speE (SAMN02744037_00708, A0A1M6LNY1)
  S-adenosyl 3-(methylsulfanyl)propylamine + putrescine = S-methyl-5'-thioadenosine + spermidine + H(+) [RHEA:12721]
